A KEGG organism pathway
Organism: Sulfitobacter indolifex (Prokaryotes > Bacteria > Alphaproteobacteria > Sulfitobacter)
The steps and any description are KEGG's general ones. This genome's genes are matched to them by orthology.

Genes:
  DSM14862_01597: tRNA-Met [K14230]
  DSM14862_02933: tRNA-Met [K14230]
  DSM14862_03000: tRNA-Met [K14230]
  dnaK_1 (DSM14862_00025): Chaperone protein DnaK [K04043]
  groL1 (DSM14862_00682): 60 kDa chaperonin 1 [K04077; EC 5.6.1.7]
  chaC (DSM14862_00657): Glutathione-specific gamma-glutamylcyclotransferase [K07232; EC 4.3.2.7]

Name of this pathway: Integrated stress response (ISR) signaling pathway - Sulfitobacter indolifex
KEGG pathway sinl04156
Class: Cellular Processes > Cell growth and death
